KEGG_EXOSOME_COMPLEX_COMPONENT_RRP4
Populus trichocarpa, PlantGSEA

exosome complex component RRP4

Genes (1):
Potri.003G194400
